Organism: Oropetium thomaeum
Source: MapMan bin assignment (PLAZA 5.0)

Genes assigned to this bin (10):
Ot_Chr6_g01528, Ot_Chr1_g14229, Ot_Chr9_g13767, Ot_Chr2_gn32979, Ot_Chr2_g23492, Ot_Chr2_gn32720, Ot_Un91_g02131, Ot_Chr1_g20118, Ot_Chr1_g04707, Ot_Chr9_g14810

MapMan bin: RNA biosynthesis > transcriptional regulation > AHL transcription factor superfamily > clade-B transcription factor (AHL)
Identifier: 15.5.8.2
Parent bin: RNA biosynthesis > transcriptional regulation > AHL transcription factor superfamily
